Organism: Spirodela polyrhiza
Source: MapMan bin assignment (PLAZA 5.0)

Genes assigned to this bin (2):
- Spipo1G0054300
- Spipo4G0028200

MapMan bin: Photosynthesis > calvin cycle > glyceraldehyde 3-phosphate dehydrogenase
Identifier: 1.2.3
Parent bin: Photosynthesis > calvin cycle
